Fatty acid elongation in unclassified Alistipes (metagenomic species pangenome msp_1841)
Subsystem of Gut microbiome atlas model msp_1841, a genome-scale metabolic model of unclassified Alistipes (metagenomic species pangenome msp_1841). It holds 6 reactions.
The model file names no subsystems; reactions are grouped by the subsystem or pathway that their identifiers have in BiGG, VMH, KEGG or MetaCyc, so a group may be only a fragment of its pathway.

- (S)-3-Hydroxydodecanoyl-CoA <-> H2O + (2E)-Dodecenoyl-CoA in the cytosol. (S)-3-Hydroxydodecanoyl-CoA hydro-lyase (EC 4.2.1.17, 4.2.1.74), no gene assigned.
- (S)-3-Hydroxyhexadecanoyl-CoA <-> H2O + (2E)-Hexadecenoyl-CoA in the cytosol. (S)-3-Hydroxyhexadecanoyl-CoA hydro-lyase (EC 4.2.1.17, 4.2.1.74), no gene assigned.
- (S)-3-Hydroxytetradecanoyl-CoA <-> H2O + (2E)-Tetradecenoyl-CoA in the cytosol. (S)-3-Hydroxytetradecanoyl-CoA hydro-lyase (EC 4.2.1.17, 4.2.1.74), no gene assigned.
- (S)-Hydroxydecanoyl-CoA <-> H2O + (2E)-Decenoyl-CoA in the cytosol. (S)-Hydroxydecanoyl-CoA hydro-lyase (EC 4.2.1.17, 4.2.1.74), no gene assigned.
- (S)-Hydroxyoctanoyl-CoA <-> H2O + (2E)-Octenoyl-CoA in the cytosol. (S)-Hydroxyoctanoyl-CoA hydro-lyase (EC 4.2.1.17, 4.2.1.74), no gene assigned.
- (S)-Hydroxyhexanoyl-CoA <-> H2O + (2E)-Hexenoyl-CoA in the cytosol. (S)-Hydroxyhexanoyl-CoA hydro-lyase (EC 4.2.1.17, 4.2.1.74), no gene assigned.